# Fatty acid biosynthesis - Methylobacterium fujisawaense
KEGG pathway mfuj00061
Organism: Methylobacterium fujisawaense (Prokaryotes > Bacteria > Alphaproteobacteria > Methylobacterium)
Genes are placed on KEGG's reference pathway by orthology. The organism may not use every step.
Only part of this genome's gene assignments is listed here.
Class: Metabolism > Lipid metabolism

[Fatty acid biosynthesis, elongation (module M00083, complete in this genome)]
1) Acetyl-[acyl-carrier protein] + Malonyl-[acyl-carrier protein] => Acetoacetyl-[acp]. Acetyl-[acyl-carrier protein] + Malonyl-[acyl-carrier protein] <=> Acetoacetyl-[acp] + CO2 + Acyl-carrier protein (R04355, EC 2.3.1.41). Catalysed by 3-oxoacyl-[acyl-carrier-protein] synthase I: fabB (ABC766_26875).
2) Acetoacetyl-[acp] <=> (3R)-3-Hydroxybutanoyl-[acyl-carrier protein]. (3R)-3-Hydroxybutanoyl-[acyl-carrier protein] + NADP+ <=> Acetoacetyl-[acp] + NADPH + H+ (R04533, EC 1.1.1.100). Catalysed by 3-oxoacyl-[acyl-carrier protein] reductase: fabG (ABC766_30895).
3) (3R)-3-Hydroxybutanoyl-[acyl-carrier protein] <=> But-2-enoyl-[acyl-carrier protein]. (3R)-3-Hydroxybutanoyl-[acyl-carrier protein] <=> But-2-enoyl-[acyl-carrier protein] + H2O (R04428, EC 4.2.1.59). Catalysed by 3-hydroxyacyl-[acyl-carrier protein] dehydratase / trans-2-decenoyl-[acyl-carrier protein] isomerase: fabA (ABC766_26870).
4) But-2-enoyl-[acyl-carrier protein] <=> Butyryl-[acp]. Butyryl-[acp] + NAD+ <=> But-2-enoyl-[acyl-carrier protein] + NADH + H+ (R04429, EC 1.3.1.9). Catalysed by enoyl-[acyl-carrier protein] reductase I: fabI (ABC766_11800), fabI (ABC766_26885). Alternatively: Butyryl-[acp] + NADP+ <=> But-2-enoyl-[acyl-carrier protein] + NADPH + H+ (R04430, EC 1.3.1.10). Catalysed by enoyl-[acyl-carrier protein] reductase I: fabI.
5) Butyryl-[acp] + Malonyl-[acyl-carrier protein] => 3-Oxohexanoyl-[acp]. Butyryl-[acp] + Malonyl-[acyl-carrier protein] <=> 3-Oxohexanoyl-[acp] + CO2 + Acyl-carrier protein (R04952, EC 2.3.1.41). Catalysed by 3-oxoacyl-[acyl-carrier-protein] synthase I: fabB.
6) 3-Oxohexanoyl-[acp] <=> (3R)-3-Hydroxyhexanoyl-[acyl-carrier protein]. (3R)-3-Hydroxyhexanoyl-[acyl-carrier protein] + NADP+ <=> 3-Oxohexanoyl-[acp] + NADPH + H+ (R04953, EC 1.1.1.100). Catalysed by 3-oxoacyl-[acyl-carrier protein] reductase: fabG.
7) (3R)-3-Hydroxyhexanoyl-[acyl-carrier protein] <=> trans-Hex-2-enoyl-[acp]. (3R)-3-Hydroxyhexanoyl-[acyl-carrier protein] <=> trans-Hex-2-enoyl-[acp] + H2O (R04954, EC 4.2.1.59). Catalysed by 3-hydroxyacyl-[acyl-carrier protein] dehydratase / trans-2-decenoyl-[acyl-carrier protein] isomerase: fabA.
8) trans-Hex-2-enoyl-[acp] <=> Hexanoyl-[acp]. Hexanoyl-[acp] + NAD+ <=> trans-Hex-2-enoyl-[acp] + NADH + H+ (R04955, EC 1.3.1.9). Catalysed by enoyl-[acyl-carrier protein] reductase I: fabI. Alternatively: Hexanoyl-[acp] + NADP+ <=> trans-Hex-2-enoyl-[acp] + NADPH + H+ (R04956, EC 1.3.1.10). Catalysed by enoyl-[acyl-carrier protein] reductase I: fabI.
9) Hexanoyl-[acp] + Malonyl-[acyl-carrier protein] => 3-Oxooctanoyl-[acp]. Hexanoyl-[acp] + Malonyl-[acyl-carrier protein] <=> 3-Oxooctanoyl-[acp] + CO2 + Acyl-carrier protein (R04957, EC 2.3.1.41). Catalysed by 3-oxoacyl-[acyl-carrier-protein] synthase I: fabB.
10) 3-Oxooctanoyl-[acp] <=> (3R)-3-Hydroxyoctanoyl-[acyl-carrier protein]. (3R)-3-Hydroxyoctanoyl-[acyl-carrier protein] + NADP+ <=> 3-Oxooctanoyl-[acp] + NADPH + H+ (R04536, EC 1.1.1.100). Catalysed by 3-oxoacyl-[acyl-carrier protein] reductase: fabG.
11) (3R)-3-Hydroxyoctanoyl-[acyl-carrier protein] <=> trans-Oct-2-enoyl-[acp]. (3R)-3-Hydroxyoctanoyl-[acyl-carrier protein] <=> trans-Oct-2-enoyl-[acp] + H2O (R04537, EC 4.2.1.59). Catalysed by 3-hydroxyacyl-[acyl-carrier protein] dehydratase / trans-2-decenoyl-[acyl-carrier protein] isomerase: fabA.
12) trans-Oct-2-enoyl-[acp] <=> Octanoyl-[acp]. Octanoyl-[acp] + NAD+ <=> trans-Oct-2-enoyl-[acp] + NADH + H+ (R04958, EC 1.3.1.9). Catalysed by enoyl-[acyl-carrier protein] reductase I: fabI. Alternatively: Octanoyl-[acp] + NADP+ <=> trans-Oct-2-enoyl-[acp] + NADPH + H+ (R04959, EC 1.3.1.10). Catalysed by enoyl-[acyl-carrier protein] reductase I: fabI.
13) Octanoyl-[acp] + Malonyl-[acyl-carrier protein] => 3-Oxodecanoyl-[acp]. Octanoyl-[acp] + Malonyl-[acyl-carrier protein] <=> 3-Oxodecanoyl-[acp] + CO2 + Acyl-carrier protein (R04960, EC 2.3.1.41). Catalysed by 3-oxoacyl-[acyl-carrier-protein] synthase I: fabB.
14) 3-Oxodecanoyl-[acp] <=> (3R)-3-Hydroxydecanoyl-[acyl-carrier protein]. (3R)-3-Hydroxydecanoyl-[acyl-carrier protein] + NADP+ <=> 3-Oxodecanoyl-[acp] + NADPH (R04534, EC 1.1.1.100). Catalysed by 3-oxoacyl-[acyl-carrier protein] reductase: fabG.
15) (3R)-3-Hydroxydecanoyl-[acyl-carrier protein] <=> trans-Dec-2-enoyl-[acp]. (3R)-3-Hydroxydecanoyl-[acyl-carrier protein] <=> trans-Dec-2-enoyl-[acp] + H2O (R04535, EC 4.2.1.59). Catalysed by 3-hydroxyacyl-[acyl-carrier protein] dehydratase / trans-2-decenoyl-[acyl-carrier protein] isomerase: fabA.
16) trans-Dec-2-enoyl-[acp] <=> Decanoyl-[acp]. Decanoyl-[acp] + NAD+ <=> trans-Dec-2-enoyl-[acp] + NADH + H+ (R04961, EC 1.3.1.9). Catalysed by enoyl-[acyl-carrier protein] reductase I: fabI. Alternatively: Decanoyl-[acp] + NADP+ <=> trans-Dec-2-enoyl-[acp] + NADPH + H+ (R04962, EC 1.3.1.10). Catalysed by enoyl-[acyl-carrier protein] reductase I: fabI.
17) Decanoyl-[acp] + Malonyl-[acyl-carrier protein] => 3-Oxododecanoyl-[acp]. Decanoyl-[acp] + Malonyl-[acyl-carrier protein] <=> 3-Oxododecanoyl-[acp] + CO2 + Acyl-carrier protein (R04963, EC 2.3.1.41). Catalysed by 3-oxoacyl-[acyl-carrier-protein] synthase I: fabB.
18) 3-Oxododecanoyl-[acp] <=> (3R)-3-Hydroxydodecanoyl-[acyl-carrier protein]. (3R)-3-Hydroxydodecanoyl-[acyl-carrier protein] + NADP+ <=> 3-Oxododecanoyl-[acp] + NADPH + H+ (R04964, EC 1.1.1.100). Catalysed by 3-oxoacyl-[acyl-carrier protein] reductase: fabG.
19) (3R)-3-Hydroxydodecanoyl-[acyl-carrier protein] <=> trans-Dodec-2-enoyl-[acp]. (3R)-3-Hydroxydodecanoyl-[acyl-carrier protein] <=> trans-Dodec-2-enoyl-[acp] + H2O (R04965, EC 4.2.1.59). Catalysed by 3-hydroxyacyl-[acyl-carrier protein] dehydratase / trans-2-decenoyl-[acyl-carrier protein] isomerase: fabA.
20) trans-Dodec-2-enoyl-[acp] <=> Dodecanoyl-[acyl-carrier protein]. Dodecanoyl-[acyl-carrier protein] + NAD+ <=> trans-Dodec-2-enoyl-[acp] + NADH + H+ (R04724, EC 1.3.1.9). Catalysed by enoyl-[acyl-carrier protein] reductase I: fabI. Alternatively: Dodecanoyl-[acyl-carrier protein] + NADP+ <=> trans-Dodec-2-enoyl-[acp] + NADPH + H+ (R04725, EC 1.3.1.10). Catalysed by enoyl-[acyl-carrier protein] reductase I: fabI.
21) Dodecanoyl-[acyl-carrier protein] + Malonyl-[acyl-carrier protein] => 3-Oxotetradecanoyl-[acp]. Dodecanoyl-[acyl-carrier protein] + Malonyl-[acyl-carrier protein] <=> 3-Oxotetradecanoyl-[acp] + CO2 + Acyl-carrier protein (R04726, EC 2.3.1.41). Catalysed by 3-oxoacyl-[acyl-carrier-protein] synthase I: fabB.
22) 3-Oxotetradecanoyl-[acp] <=> (3R)-3-Hydroxytetradecanoyl-[acyl-carrier protein]. (3R)-3-Hydroxytetradecanoyl-[acyl-carrier protein] + NADP+ <=> 3-Oxotetradecanoyl-[acp] + NADPH + H+ (R04566, EC 1.1.1.100). Catalysed by 3-oxoacyl-[acyl-carrier protein] reductase: fabG.
23) (3R)-3-Hydroxytetradecanoyl-[acyl-carrier protein] <=> trans-Tetradec-2-enoyl-[acp]. (3R)-3-Hydroxytetradecanoyl-[acyl-carrier protein] <=> trans-Tetradec-2-enoyl-[acp] + H2O (R04568, EC 4.2.1.59). Catalysed by 3-hydroxyacyl-[acyl-carrier protein] dehydratase / trans-2-decenoyl-[acyl-carrier protein] isomerase: fabA.
24) trans-Tetradec-2-enoyl-[acp] <=> Tetradecanoyl-[acp]. Tetradecanoyl-[acp] + NAD+ <=> trans-Tetradec-2-enoyl-[acp] + NADH + H+ (R04966, EC 1.3.1.9). Catalysed by enoyl-[acyl-carrier protein] reductase I: fabI. Alternatively: Tetradecanoyl-[acp] + NADP+ <=> trans-Tetradec-2-enoyl-[acp] + NADPH + H+ (R04967, EC 1.3.1.10). Catalysed by enoyl-[acyl-carrier protein] reductase I: fabI.
25) Tetradecanoyl-[acp] + Malonyl-[acyl-carrier protein] => 3-Oxohexadecanoyl-[acp]. Tetradecanoyl-[acp] + Malonyl-[acyl-carrier protein] <=> 3-Oxohexadecanoyl-[acp] + CO2 + Acyl-carrier protein (R04968, EC 2.3.1.41). Catalysed by 3-oxoacyl-[acyl-carrier-protein] synthase I: fabB.
26) 3-Oxohexadecanoyl-[acp] <=> (3R)-3-Hydroxypalmitoyl-[acyl-carrier protein]. (3R)-3-Hydroxypalmitoyl-[acyl-carrier protein] + NADP+ <=> 3-Oxohexadecanoyl-[acp] + NADPH + H+ (R04543, EC 1.1.1.100). Catalysed by 3-oxoacyl-[acyl-carrier protein] reductase: fabG.
27) (3R)-3-Hydroxypalmitoyl-[acyl-carrier protein] <=> trans-Hexadec-2-enoyl-[acp]. (3R)-3-Hydroxypalmitoyl-[acyl-carrier protein] <=> trans-Hexadec-2-enoyl-[acp] + H2O (R04544, EC 4.2.1.59). Catalysed by 3-hydroxyacyl-[acyl-carrier protein] dehydratase / trans-2-decenoyl-[acyl-carrier protein] isomerase: fabA.
28) trans-Hexadec-2-enoyl-[acp] <=> Hexadecanoyl-[acp]. Hexadecanoyl-[acp] + NAD+ <=> trans-Hexadec-2-enoyl-[acp] + NADH + H+ (R04969, EC 1.3.1.9). Catalysed by enoyl-[acyl-carrier protein] reductase I: fabI. Alternatively: Hexadecanoyl-[acp] + NADP+ <=> trans-Hexadec-2-enoyl-[acp] + NADPH + H+ (R04970, EC 1.3.1.10). Catalysed by enoyl-[acyl-carrier protein] reductase I: fabI.

[Further reactions]
* Acetyl-CoA <=> Malonyl-CoA. ATP + Acetyl-CoA + HCO3- <=> ADP + Orthophosphate + Malonyl-CoA (R00742, EC 6.4.1.2). Catalysed by acetyl-CoA carboxylase, biotin carboxylase subunit: accC (ABC766_26770); acetyl-CoA carboxylase carboxyl transferase subunit beta: accD (ABC766_22435); acetyl-CoA carboxylase biotin carboxyl carrier protein: accB (ABC766_26775).
* Malonyl-CoA => Malonyl-[acyl-carrier protein]. Malonyl-CoA + Acyl-carrier protein <=> CoA + Malonyl-[acyl-carrier protein] (R01626, EC 2.3.1.39). Catalysed by [acyl-carrier-protein] S-malonyltransferase: fabD (ABC766_30900).
* Hexadecanoic acid => Palmitoyl-CoA. ATP + Hexadecanoic acid + CoA <=> AMP + Palmitoyl-CoA + Diphosphate (R01280, EC 6.2.1.3). Catalysed by long-chain-fatty-acid---CoA ligase: ABC766_07565, ABC766_09450.
* Acyl-[acyl-carrier protein] + Malonyl-[acyl-carrier protein] => 3-Oxoacyl-[acyl-carrier protein]. Acyl-[acyl-carrier protein] + Malonyl-[acyl-carrier protein] <=> 3-Oxoacyl-[acyl-carrier protein] + CO2 + Acyl-carrier protein (R02768, EC 2.3.1.41). Catalysed by 3-oxoacyl-[acyl-carrier-protein] synthase I: fabB.
* 3-Oxoacyl-[acyl-carrier protein] <=> (3R)-3-Hydroxyacyl-[acyl-carrier protein]. (3R)-3-Hydroxyacyl-[acyl-carrier protein] + NADP+ <=> 3-Oxoacyl-[acyl-carrier protein] + NADPH + H+ (R02767, EC 1.1.1.100). Catalysed by 3-oxoacyl-[acyl-carrier protein] reductase: fabG.
* (3R)-3-Hydroxyacyl-[acyl-carrier protein] <=> trans-2,3-Dehydroacyl-[acyl-carrier protein]. (3R)-3-Hydroxyacyl-[acyl-carrier protein] <=> trans-2,3-Dehydroacyl-[acyl-carrier protein] + H2O (R10208, EC 4.2.1.59). Catalysed by 3-hydroxyacyl-[acyl-carrier protein] dehydratase / trans-2-decenoyl-[acyl-carrier protein] isomerase: fabA.
* trans-2,3-Dehydroacyl-[acyl-carrier protein] <=> Acyl-[acyl-carrier protein]. Acyl-[acyl-carrier protein] + NAD+ <=> trans-2,3-Dehydroacyl-[acyl-carrier protein] + NADH + H+ (R01403, EC 1.3.1.9). Catalysed by enoyl-[acyl-carrier protein] reductase I: fabI.
* trans-2,3-Dehydroacyl-[acyl-carrier protein] <=> Acyl-[acyl-carrier protein]. Acyl-[acyl-carrier protein] + NADP+ <=> trans-2,3-Dehydroacyl-[acyl-carrier protein] + NADPH + H+ (R01404, EC 1.3.1.10). Catalysed by enoyl-[acyl-carrier protein] reductase I: fabI.
* Hexadecanoyl-[acp] + Malonyl-[acyl-carrier protein] => 3-Oxostearoyl-[acp]. Hexadecanoyl-[acp] + Malonyl-[acyl-carrier protein] <=> 3-Oxostearoyl-[acp] + Acyl-carrier protein + CO2 (R07762, EC 2.3.1.41). Catalysed by 3-oxoacyl-[acyl-carrier-protein] synthase I: fabB.
* 3-Oxostearoyl-[acp] <=> (3R)-3-Hydroxyoctadecanoyl-[acyl-carrier protein]. 3-Oxostearoyl-[acp] + NADPH + H+ <=> (3R)-3-Hydroxyoctadecanoyl-[acyl-carrier protein] + NADP+ (R07763, EC 1.1.1.100). Catalysed by 3-oxoacyl-[acyl-carrier protein] reductase: fabG.
* (2E)-Octadecenoyl-[acp] <=> Octadecanoyl-[acyl-carrier protein]. (2E)-Octadecenoyl-[acp] + NADH + H+ <=> Octadecanoyl-[acyl-carrier protein] + NAD+ (R07765, EC 1.3.1.9). Catalysed by enoyl-[acyl-carrier protein] reductase I: fabI.
* trans-Dec-2-enoyl-[acp] <=> cis-Dec-3-enoyl-[acp] (R07639, EC 5.3.3.14). Catalysed by 3-hydroxyacyl-[acyl-carrier protein] dehydratase / trans-2-decenoyl-[acyl-carrier protein] isomerase: fabA.
* Long-chain fatty acid => Long-chain acyl-CoA. ATP + Long-chain fatty acid + CoA <=> AMP + Diphosphate + Long-chain acyl-CoA (R00390, EC 6.2.1.3). Catalysed by long-chain-fatty-acid---CoA ligase: ABC766_07565, ABC766_09450.

[Modules complete in this genome]
* beta-Oxidation, acyl-CoA synthesis (M00086)
* Fatty acid biosynthesis, elongation (M00083)
